EMBL GEMs Leeuwenhoekiella marinoflava DSM 3653: Vitamins and Cofactor Biosynthesis
Organism: Leeuwenhoekiella marinoflava DSM 3653
6 reactions and 4 genes.
The model file names no subsystems; reactions are grouped by the subsystem or pathway that their identifiers have in BiGG, VMH, KEGG or MetaCyc, so a group may be only a fragment of its pathway.

reaction | equation | compartment | EC | gene rule | PMID
ACPS: Acyl Carrier Protein Synthase | CoA + H2O → 2 H+ + Pantetheine 4'-phosphate + Adenosine 3',5'-bisphosphate | cytosol | 3.6.1.- | WP_073100488.1 | -
CPPPGOAN2: Oxygen Independent coproporphyrinogen-III oxidase | 2 S-Adenosyl-L-methionine + Coproporphyrinogen III + 2 NADPH + 2 Ferredoxin (oxidized form 4:2) → 2 CO2 + 2 5'-Deoxyadenosine + 2 H+ + 2 L-Methionine + 2 NADP+ + Protoporphyrinogen IX + 2 Ferredoxin (reduced form 4:2) | cytosol | - | WP_083558055.1 | -
HMPK2: Hydroxymethylpyrimidine kinase (CTP) | 4-Amino-5-hydroxymethyl-2-methylpyrimidine + CTP → 4-Amino-2-methyl-5-phosphomethylpyrimidine + CDP + H+ | cytosol | - | WP_073100154.1 | -
HMPK3: Hydroxymethylpyrimidine kinase (UTP) | 4-Amino-5-hydroxymethyl-2-methylpyrimidine + UTP → 4-Amino-2-methyl-5-phosphomethylpyrimidine + H+ + UDP | cytosol | - | WP_073100154.1 | -
HMPK4: Hydroxymethylpyrimidine kinase (GTP) | 4-Amino-5-hydroxymethyl-2-methylpyrimidine + GTP → 4-Amino-2-methyl-5-phosphomethylpyrimidine + GDP + H+ | cytosol | - | WP_073100154.1 | -
PPNCL: Phosphopantothenate-cysteine ligase | D-4'-Phosphopantothenate + CTP + L-Cysteine → N-((R)-4-Phosphopantothenoyl)-L-cysteine + CDP + H+ + Phosphate | cytosol | 6.3.2.5 | WP_073097078.1 | -

Genes: WP_073100488.1, WP_083558055.1, WP_073100154.1, WP_073097078.1